Organism: Lonicera japonica
Source: MapMan bin assignment (PLAZA 5.0)

Genes assigned to this bin (3):
- Lj4A215G51
- Lj9A382T65
- Lj5C190G5

MapMan bin: Chromatin organisation > DNA methylation > RNA-directed DNA methylation (RdDM) pathway > non-canonical RdDM pathway > protein factor (NERD)
Identifier: 12.5.1.15.1
Parent bin: Chromatin organisation > DNA methylation > RNA-directed DNA methylation (RdDM) pathway > non-canonical RdDM pathway
